UDP-alpha-D-glucuronate biosynthesis in Rarobacter incanus

Class: Nucleotide-sugar biosynthesis. Proteins placed by automatic annotation (unreviewed entries).

Sub-pathway: UDP-alpha-D-glucuronate from UDP-alpha-D-glucose
Step 1 of 1: UDP-glucose 6-dehydrogenase (EC 1.1.1.22). Genes: FB389_0368 (A0A542SM76)
  UDP-alpha-D-glucose + 2 NAD(+) + H2O = UDP-alpha-D-glucuronate + 2 NADH + 3 H(+) [RHEA:23596]
